Butanoate metabolism - Oceanirhabdus sp. W0125-5
KEGG pathway ocw00650
Organism: Oceanirhabdus sp. W0125-5 (Prokaryotes > Bacteria > Clostridia > Oceanirhabdus)
The steps and any description are KEGG's general ones. This genome's genes are matched to them by orthology.
Class: Metabolism > Carbohydrate metabolism

## GABA (gamma-Aminobutyrate) shunt (module M00027, partly present)
(1) L-Glutamate => 4-Aminobutanoate. L-Glutamate <=> 4-Aminobutanoate + CO2 (R00261, EC 4.1.1.15). Catalysed by glutamate decarboxylase: OW730_26830.
(2) 4-Aminobutanoate <=> Succinate semialdehyde. 4-Aminobutanoate + 2-Oxoglutarate <=> Succinate semialdehyde + L-Glutamate (R01648, EC 2.6.1.19). Catalysed by 4-aminobutyrate aminotransferase: OW730_26010.
(3) Succinate semialdehyde => Succinate. Reaction R00713 or R00714. No gene is listed for this step.

## Further reactions
- Acetyl-CoA <=> Acetoacetyl-CoA. 2 Acetyl-CoA <=> CoA + Acetoacetyl-CoA (R00238, EC 2.3.1.9). Catalysed by acetyl-CoA C-acetyltransferase: OW730_16110, OW730_06875.
- Acetoacetyl-CoA <=> Acetoacetate. Acetoacetyl-CoA + Acetate <=> Acetoacetate + Acetyl-CoA (R01359, EC 2.8.3.8). Catalysed by acetate CoA/acetoacetate CoA-transferase alpha subunit: atoD (OW730_11035); acetate CoA/acetoacetate CoA-transferase beta subunit: OW730_11030.
- Pyruvate => Acetyl-CoA. Acetyl-CoA + Formate <=> CoA + Pyruvate (R00212, EC 2.3.1.54). Catalysed by formate C-acetyltransferase: pflB (OW730_00705), pflB (OW730_24055).
- Pyruvate => Acetyl-CoA. 2 Reduced ferredoxin + Acetyl-CoA + CO2 + 2 H+ <=> 2 Oxidized ferredoxin + Pyruvate + CoA (R01196, EC 1.2.7.1, 1.2.7.11). Catalysed by pyruvate ferredoxin oxidoreductase alpha subunit: OW730_13290; pyruvate ferredoxin oxidoreductase beta subunit: OW730_13295; pyruvate ferredoxin oxidoreductase delta subunit: OW730_13285; pyruvate ferredoxin oxidoreductase gamma subunit: OW730_13280; 2-oxoglutarate/2-oxoacid ferredoxin oxidoreductase subunit alpha: OW730_04660; 2-oxoglutarate/2-oxoacid ferredoxin oxidoreductase subunit beta: OW730_04665; pyruvate-ferredoxin/flavodoxin oxidoreductase: nifJ (OW730_17565).
- Butanal => Butanoyl-CoA. Butanal + CoA + NAD+ <=> Butanoyl-CoA + NADH + H+ (R01172, EC 1.2.1.10). Catalysed by acetaldehyde dehydrogenase (acetylating): OW730_14510; acetaldehyde dehydrogenase / alcohol dehydrogenase: adhE (OW730_13645).
- Butanoyl-CoA <=> Butanoylphosphate. Butanoyl-CoA + Orthophosphate <=> CoA + Butanoylphosphate (R01174, EC 2.3.1.19). Catalysed by phosphate butyryltransferase: ptb (OW730_04640), OW730_11960.
- Butanoyl-CoA => Crotonoyl-CoA. Butanoyl-CoA + FAD <=> FADH2 + Crotonoyl-CoA (R01175, EC 1.3.8.1). Catalysed by butyryl-CoA dehydrogenase: OW730_07315.
- Butanoyl-CoA <=> Butanoic acid. Butanoyl-CoA + Acetate <=> Butanoic acid + Acetyl-CoA (R01179, EC 2.8.3.8). Catalysed by acetate CoA/acetoacetate CoA-transferase alpha subunit: atoD; acetate CoA/acetoacetate CoA-transferase beta subunit: OW730_11030.
- Butanoic acid <=> Butanoylphosphate. ATP + Butanoic acid <=> ADP + Butanoylphosphate (R01688, EC 2.7.2.7). Catalysed by butyrate kinase: buk (OW730_04635), buk (OW730_04645).
- Crotonoyl-CoA <=> (S)-3-Hydroxybutanoyl-CoA. (S)-3-Hydroxybutanoyl-CoA <=> Crotonoyl-CoA + H2O (R03026, EC 4.2.1.150). Catalysed by short-chain-enoyl-CoA hydratase: OW730_07310.
- (S)-3-Hydroxybutanoyl-CoA <=> Acetoacetyl-CoA. (S)-3-Hydroxybutanoyl-CoA + NADP+ <=> Acetoacetyl-CoA + NADPH + H+ (R01976, EC 1.1.1.157). Catalysed by 3-hydroxybutyryl-CoA dehydrogenase: OW730_07335.
- Glutaconyl-1-CoA => Crotonoyl-CoA. Glutaconyl-1-CoA <=> Crotonoyl-CoA + CO2 (R03028, EC 1.3.8.6, 7.2.4.5). Catalysed by carboxybiotin decarboxylase: OW730_25875, OW730_04050; glutaconyl-CoA/methylmalonyl-CoA decarboxylase subunit gamma: OW730_25880, OW730_04045.

## Compounds on the reference map, across all species
Pyruvate; Acetyl-CoA; L-Glutamate; 2-Oxoglutarate; Succinate; Succinyl-CoA; Fumarate; Methanol; Butanoyl-CoA; Acetoacetate; Acetone; Succinate semialdehyde; Butanoic acid; Acetoacetyl-CoA; 4-Aminobutanoate; (S)-3-Hydroxy-3-methylglutaryl-CoA; (R)-Malate; Diacetyl; (R)-Acetoin; Crotonoyl-CoA; 4-Hydroxybutanoic acid; (R)-3-Hydroxybutanoate; (S)-3-Hydroxybutanoyl-CoA; Maleic acid; Butanal; (S)-Acetoin; Propan-2-ol; Vinylacetyl-CoA; Glutaconyl-1-CoA; Butanoylphosphate; 2-Hydroxyglutarate; (R,R)-Butane-2,3-diol; (S,S)-Butane-2,3-diol; 2-Hydroxyglutaryl-CoA; (R)-3-Hydroxybutanoyl-CoA; (R)-3-((R)-3-Hydroxybutanoyloxy)butanoate; (S)-2-Acetolactate; 1-Butanol; Poly-beta-hydroxybutyrate; 3-Butynoate; 3-Butyn-1-al; 3-Butyn-1-ol; 4-Hydroxybutyryl-CoA; Methyl acetate; meso-2,3-Butanediol; Propane; Butane

## Related pathways
- Glycolysis / Gluconeogenesis; Citrate cycle (TCA cycle); Alanine, aspartate and glutamate metabolism; Arginine and proline metabolism; Pyruvate metabolism
